Target: Stx17
Organism: Rattus norvegicus (translated from human by orthology)
Identifier: Q9Z158
Protein name: Syntaxin-17

Regulation collected from pathway and interaction resources:
- A6IH00 activates Stx17 [PhosphoSite, REACH, SIGNOR, Sparser; PMID 30827897]
- Abl1 inhibits Stx17 [PhosphoSite, REACH, SIGNOR, iPTMnet; PMID 23006999]
- Rubcnl activates Stx17 [SIGNOR; PMID 30704899]
- A0A0G2JSI8 regulates transcription of Stx17 [HTRIdb; PMID 20610535]
- Phosphorylation at Tyr156 by Abl1 [PhosphoSite, REACH, SIGNOR; PMID 23006999]
- Binding partners, no direction known: Gabarap [ELM, HINT; PMID 32817423]; Snap29 [HINT, HPRD, IntAct, KEGG; PMID 23217709, 25419848, 25686604, 32817423, 33422265, 33961781, 9852078]; Vamp8 [HINT, IntAct; PMID 23217709, 25419848, 25686604, 32817423, 33422265]